Vesicle trafficking > Golgi-ER retrograde trafficking > protein cargo receptor activities
Pisum sativum, MapMan bin assignment (PLAZA 5.0)

Identifier: 22.2.2
Parent bin: Vesicle trafficking > Golgi-ER retrograde trafficking
Child terms with annotated genes: Vesicle trafficking > Golgi-ER retrograde trafficking > protein cargo receptor activities > cargo receptor (ERV-A) (4); Vesicle trafficking > Golgi-ER retrograde trafficking > protein cargo receptor activities > cargo receptor (ERV-B) (1); Vesicle trafficking > Golgi-ER retrograde trafficking > protein cargo receptor activities > cargo receptor (PDI-C) (2); Vesicle trafficking > Golgi-ER retrograde trafficking > protein cargo receptor activities > K/HDEL-signature cargo receptor (ERD2) (2); Vesicle trafficking > Golgi-ER retrograde trafficking > protein cargo receptor activities > membrane protein cargo receptor (RER1) (3)

Vesicle trafficking > Golgi-ER retrograde trafficking > protein cargo receptor activities > cargo receptor (ERV-A) (4):
Psat2g073440, Psat2g073480, Psat5g106800, Psat7g098520

Vesicle trafficking > Golgi-ER retrograde trafficking > protein cargo receptor activities > cargo receptor (ERV-B) (1):
- Psat5g106800

Vesicle trafficking > Golgi-ER retrograde trafficking > protein cargo receptor activities > cargo receptor (PDI-C) (2):
- Psat5g252160
- Psat7g162480

Vesicle trafficking > Golgi-ER retrograde trafficking > protein cargo receptor activities > K/HDEL-signature cargo receptor (ERD2) (2):
Psat3g148440, Psat7g068200

Vesicle trafficking > Golgi-ER retrograde trafficking > protein cargo receptor activities > membrane protein cargo receptor (RER1) (3):
- Psat0s859g0040
- Psat0s3539g0080
- Psat2g168080
